L-lysine degradation via saccharopine pathway in Winogradskyella wandonensis

Class: Amino-acid degradation. Proteins placed by automatic annotation (unreviewed entries).

Sub-pathway: glutaryl-CoA from L-lysine
Step 6 of 6: dihydrolipoyllysine-residue succinyltransferase (EC 2.3.1.61). Genes: DFQ05_2264 (A0A4R1KJY0)
  N(6)-[(R)-dihydrolipoyl]-L-lysyl-[protein] + succinyl-CoA = N(6)-[(R)-S(8)-succinyldihydrolipoyl]-L-lysyl-[protein] + CoA [RHEA:15213]
